One subsystem of EMBL GEMs Actinomyces vulturis VUL7, a genome-scale metabolic model of Actinomyces vulturis VUL7: 3 reactions and 3 genes.
The model file names no subsystems; reactions are grouped by the subsystem or pathway that their identifiers have in BiGG, VMH, KEGG or MetaCyc, so a group may be only a fragment of its pathway.

reaction | equation | compartment | EC | gene rule | PMID
Quinon:iron(III) oxidoreductase | 2 Fe3+ [extracellular space] + Ubiquinol [cytosol] -> 2 Fe2+ [extracellular space] + 2 H+ [extracellular space] + Ubiquinone [cytosol] | several | - | - | -
NAD:FAD oxidoreductase | Flavin adenine dinucleotide reduced + 2 Nicotinamide adenine dinucleotide + Ferredoxin (reduced form 4:2) <-> Flavin adenine dinucleotide oxidized + 2 Nicotinamide adenine dinucleotide - reduced + Ferredoxin (oxidized form 4:2) | cytosol | - | WP_067778535.1 and WP_067778537.1 | -
Succinate dehydrogenase cytochrome b | Flavin adenine dinucleotide reduced + Ubiquinone -> Flavin adenine dinucleotide oxidized + Ubiquinol | cytosol | - | WP_067779839.1 | -

Subsystem: Energy Metabolism